Organism: Zoysia pacifica
Source: PlantRegMap (part 1 of 2)

Genes with the motif in their promoter (1067):
Zpz_sc00001.1.g00050.1.am.mk Zpz_sc00001.1.g00310.1.sm.mkhc Zpz_sc00001.1.g00650.1.sm.mkhc Zpz_sc00001.1.g00870.1.sm.mkhc Zpz_sc00001.1.g01340.1.am.mk Zpz_sc00001.1.g01380.1.sm.mk Zpz_sc00001.1.g01430.1.am.mk Zpz_sc00001.1.g01440.1.am.mk Zpz_sc00001.1.g01670.1.es.mkhc Zpz_sc00001.1.g02550.1.sm.mkhc Zpz_sc00001.1.g02650.1.sm.mkhc Zpz_sc00001.1.g02940.1.sm.mkhc Zpz_sc00002.1.g00080.1.am.mk Zpz_sc00002.1.g00210.1.sm.mk Zpz_sc00002.1.g01290.1.sm.mkhc Zpz_sc00002.1.g01380.1.am.mk Zpz_sc00003.1.g00810.1.sm.mkhc Zpz_sc00004.1.g00200.1.am.mk Zpz_sc00004.1.g00210.1.am.mk Zpz_sc00004.1.g00320.1.am.mk Zpz_sc00004.1.g00420.1.sm.mk Zpz_sc00005.1.g00180.1.am.mk Zpz_sc00006.1.g00110.1.am.mk Zpz_sc00006.1.g00220.1.am.mk Zpz_sc00006.1.g00550.1.am.mk
Zpz_sc00007.1.g00370.1.am.mk Zpz_sc00007.1.g00390.1.am.mk Zpz_sc00007.1.g00510.1.am.mkhc Zpz_sc00007.1.g00860.1.sm.mkhc Zpz_sc00008.1.g00370.1.am.mk Zpz_sc00010.1.g00330.1.am.mk Zpz_sc00011.1.g00250.1.am.mk Zpz_sc00011.1.g00290.1.sm.mkhc Zpz_sc00011.1.g00550.1.am.mk Zpz_sc00011.1.g00860.1.sm.mkhc Zpz_sc00012.1.g00450.1.am.mk Zpz_sc00013.1.g00250.1.am.mk Zpz_sc00013.1.g00550.1.am.mk Zpz_sc00013.1.g00570.1.am.mk Zpz_sc00013.1.g00670.1.sm.mkhc Zpz_sc00014.1.g00090.1.am.mk Zpz_sc00014.1.g00110.1.am.mk Zpz_sc00014.1.g00700.1.sm.mkhc Zpz_sc00016.1.g00200.1.sm.mkhc Zpz_sc00016.1.g00560.1.am.mk Zpz_sc00016.1.g01150.1.sm.mkhc Zpz_sc00017.1.g00640.1.sm.mkhc Zpz_sc00021.1.g00010.1.sm.mk Zpz_sc00021.1.g00300.1.sm.mkhc Zpz_sc00021.1.g00410.1.am.mk
Zpz_sc00021.1.g00580.1.am.mk Zpz_sc00022.1.g00150.1.sm.mk Zpz_sc00022.1.g00380.1.sm.mkhc Zpz_sc00023.1.g00130.1.am.mkhc Zpz_sc00026.1.g00720.1.am.mk Zpz_sc00028.1.g00420.1.sm.mkhc Zpz_sc00030.1.g00210.1.am.mk Zpz_sc00030.1.g00300.1.am.mk Zpz_sc00031.1.g00710.1.am.mk Zpz_sc00031.1.g00720.1.am.mkhc Zpz_sc00031.1.g01160.1.sm.mkhc Zpz_sc00032.1.g00270.1.sm.mk Zpz_sc00033.1.g00150.1.am.mk Zpz_sc00034.1.g00340.1.am.mk Zpz_sc00034.1.g00520.1.sm.mkhc Zpz_sc00034.1.g00610.1.am.mk Zpz_sc00034.1.g00700.1.am.mkhc Zpz_sc00035.1.g00430.1.sm.mkhc Zpz_sc00036.1.g00360.1.sm.mk Zpz_sc00036.1.g00660.1.sm.mk Zpz_sc00036.1.g00910.1.am.mk Zpz_sc00036.1.g00920.1.am.mk Zpz_sc00036.1.g00930.1.sm.mk Zpz_sc00037.1.g00350.1.sm.mk Zpz_sc00039.1.g00360.1.am.mk
Zpz_sc00042.1.g00150.1.am.mk Zpz_sc00045.1.g00770.1.am.mk Zpz_sc00047.1.g00570.1.am.mk Zpz_sc00048.1.g00120.1.sm.mk Zpz_sc00048.1.g00140.1.am.mk Zpz_sc00049.1.g00330.1.am.mk Zpz_sc00050.1.g00300.1.am.mkhc Zpz_sc00050.1.g00790.1.am.mk Zpz_sc00052.1.g00230.1.sm.mk Zpz_sc00057.1.g00230.1.am.mk Zpz_sc00058.1.g00150.1.am.mk Zpz_sc00058.1.g00160.1.am.mk Zpz_sc00058.1.g00500.1.am.mkhc Zpz_sc00058.1.g00700.1.sm.mkhc Zpz_sc00058.1.g00780.1.sm.mkhc Zpz_sc00060.1.g00020.1.sm.mkhc Zpz_sc00060.1.g00030.1.sm.mkhc Zpz_sc00060.1.g00150.1.sm.mk Zpz_sc00060.1.g00560.1.sm.mkhc Zpz_sc00060.1.g00570.1.am.mk Zpz_sc00062.1.g00260.1.am.mk Zpz_sc00063.1.g00280.1.sm.mkhc Zpz_sc00063.1.g00470.1.sm.mkhc Zpz_sc00064.1.g00490.1.sm.mk Zpz_sc00066.1.g00190.1.am.mk
Zpz_sc00069.1.g00030.1.am.mk Zpz_sc00069.1.g00080.1.es.mkhc Zpz_sc00069.1.g00530.1.am.mk Zpz_sc00070.1.g00050.1.am.mk Zpz_sc00072.1.g00030.1.sm.mk Zpz_sc00072.1.g00470.1.sm.mk Zpz_sc00074.1.g00360.1.am.mk Zpz_sc00074.1.g00400.1.sm.mkhc Zpz_sc00079.1.g00240.1.am.mk Zpz_sc00080.1.g00110.1.am.mk Zpz_sc00081.1.g00150.1.sm.mk Zpz_sc00084.1.g00480.1.sm.mkhc Zpz_sc00084.1.g00690.1.sm.mkhc Zpz_sc00086.1.g00470.1.am.mk Zpz_sc00088.1.g00310.1.am.mk Zpz_sc00090.1.g00660.1.am.mk Zpz_sc00092.1.g00190.1.am.mk Zpz_sc00092.1.g00200.1.sm.mk Zpz_sc00094.1.g00090.1.sm.mk Zpz_sc00094.1.g00100.1.am.mk Zpz_sc00096.1.g00330.1.sm.mk Zpz_sc00096.1.g00340.1.sm.mk Zpz_sc00097.1.g00360.1.am.mkhc Zpz_sc00099.1.g00030.1.am.mk Zpz_sc00101.1.g00030.1.am.mk
Zpz_sc00101.1.g00040.1.sm.mk Zpz_sc00103.1.g00040.1.am.mkhc Zpz_sc00104.1.g00510.1.sm.mk Zpz_sc00104.1.g00600.1.am.mkhc Zpz_sc00107.1.g00480.1.sm.mk Zpz_sc00107.1.g00490.1.sm.mk Zpz_sc00110.1.g00350.1.am.mk Zpz_sc00110.1.g00530.1.am.mkhc Zpz_sc00111.1.g00490.1.am.mk Zpz_sc00115.1.g00080.1.sm.mkhc Zpz_sc00120.1.g00280.1.sm.mk Zpz_sc00120.1.g00550.1.am.mkhc Zpz_sc00120.1.g00860.1.am.mk Zpz_sc00121.1.g00260.1.sm.mk Zpz_sc00121.1.g00370.1.am.mk Zpz_sc00121.1.g00670.1.am.mkhc Zpz_sc00121.1.g00680.1.sm.mkhc Zpz_sc00123.1.g00340.1.sm.mk Zpz_sc00124.1.g00060.1.am.mk Zpz_sc00124.1.g00230.1.sm.mkhc Zpz_sc00124.1.g00550.1.sm.mk Zpz_sc00124.1.g00560.1.sm.mkhc Zpz_sc00126.1.g00210.1.sm.mk Zpz_sc00126.1.g00260.1.sm.mk Zpz_sc00127.1.g00450.1.sm.mkhc
Zpz_sc00132.1.g00420.1.sm.mkhc Zpz_sc00133.1.g00090.1.am.mk Zpz_sc00135.1.g00110.1.am.mk Zpz_sc00137.1.g00210.1.sm.mkhc Zpz_sc00138.1.g00180.1.es.mkhc Zpz_sc00139.1.g00130.1.sm.mk Zpz_sc00141.1.g00160.1.am.mk Zpz_sc00141.1.g00340.1.sm.mk Zpz_sc00142.1.g00580.1.am.mk Zpz_sc00142.1.g00590.1.am.mk Zpz_sc00146.1.g00480.1.am.mk Zpz_sc00147.1.g00180.1.am.mk Zpz_sc00148.1.g00520.1.sm.mkhc Zpz_sc00149.1.g00170.1.sm.mkhc Zpz_sc00150.1.g00080.1.am.mk Zpz_sc00150.1.g00250.1.am.mk Zpz_sc00150.1.g00370.1.sm.mkhc Zpz_sc00155.1.g00200.1.am.mkhc Zpz_sc00157.1.g00300.1.sm.mk Zpz_sc00161.1.g00010.1.sm.mk Zpz_sc00161.1.g00600.1.am.mk Zpz_sc00161.1.g00610.1.am.mk Zpz_sc00164.1.g00020.1.am.mk Zpz_sc00164.1.g00510.1.am.mk Zpz_sc00165.1.g00550.1.sm.mk
Zpz_sc00165.1.g00600.1.am.mk Zpz_sc00166.1.g00220.1.sm.mkhc Zpz_sc00166.1.g00310.1.sm.mkhc Zpz_sc00166.1.g00360.1.am.mk Zpz_sc00167.1.g00180.1.sm.mkhc Zpz_sc00168.1.g00080.1.sm.mkhc Zpz_sc00168.1.g00340.1.sm.mkhc Zpz_sc00168.1.g00520.1.sm.mkhc Zpz_sc00169.1.g00260.1.sm.mkhc Zpz_sc00172.1.g00150.1.sm.mkhc Zpz_sc00175.1.g00120.1.am.mk Zpz_sc00175.1.g00370.1.sm.mk Zpz_sc00176.1.g00050.1.sm.mkhc Zpz_sc00176.1.g00090.1.sm.mk Zpz_sc00179.1.g00260.1.am.mk Zpz_sc00181.1.g00110.1.sm.mkhc Zpz_sc00181.1.g00610.1.sm.mk Zpz_sc00186.1.g00270.1.am.mk Zpz_sc00187.1.g00030.1.sm.mk Zpz_sc00189.1.g00230.1.sm.mk Zpz_sc00192.1.g00110.1.sm.mkhc Zpz_sc00192.1.g00480.1.sm.mkhc Zpz_sc00192.1.g00510.1.sm.mkhc Zpz_sc00193.1.g00060.1.am.mk Zpz_sc00194.1.g00050.1.am.mk
Zpz_sc00194.1.g00250.1.sm.mkhc Zpz_sc00194.1.g00290.1.am.mk Zpz_sc00196.1.g00480.1.sm.mk Zpz_sc00197.1.g00370.1.sm.mk Zpz_sc00200.1.g00200.1.sm.mk Zpz_sc00200.1.g00210.1.sm.mk Zpz_sc00202.1.g00090.1.sm.mk Zpz_sc00202.1.g00150.1.am.mk Zpz_sc00209.1.g00460.1.am.mk Zpz_sc00210.1.g00260.1.am.mkhc Zpz_sc00223.1.g00130.1.am.mk Zpz_sc00223.1.g00280.1.am.mk Zpz_sc00227.1.g00100.1.am.mk Zpz_sc00227.1.g00430.1.sm.mkhc Zpz_sc00227.1.g00540.1.sm.mk Zpz_sc00230.1.g00170.1.sm.mk Zpz_sc00231.1.g00190.1.sm.mkhc Zpz_sc00234.1.g00010.1.am.mk Zpz_sc00234.1.g00440.1.sm.mk Zpz_sc00234.1.g00530.1.sm.mk Zpz_sc00234.1.g00590.1.am.mk Zpz_sc00237.1.g00020.1.sm.mkhc Zpz_sc00237.1.g00030.1.sm.mk Zpz_sc00237.1.g00100.1.am.mk Zpz_sc00237.1.g00360.1.am.mk
Zpz_sc00238.1.g00530.1.am.mk Zpz_sc00239.1.g00240.1.am.mk Zpz_sc00239.1.g00290.1.am.mk Zpz_sc00239.1.g00310.1.sm.mk Zpz_sc00243.1.g00140.1.am.mk Zpz_sc00244.1.g00230.1.sm.mk Zpz_sc00246.1.g00100.1.am.mk Zpz_sc00246.1.g00320.1.sm.mkhc Zpz_sc00251.1.g00010.1.am.mk Zpz_sc00251.1.g00100.1.am.mk Zpz_sc00252.1.g00100.1.sm.mk Zpz_sc00254.1.g00250.1.sm.mk Zpz_sc00258.1.g00060.1.am.mk Zpz_sc00261.1.g00380.1.sm.mkhc Zpz_sc00262.1.g00100.1.am.mk Zpz_sc00263.1.g00020.1.am.mk Zpz_sc00268.1.g00350.1.am.mk Zpz_sc00268.1.g00360.1.sm.mkhc Zpz_sc00269.1.g00160.1.sm.mk Zpz_sc00269.1.g00190.1.am.mk Zpz_sc00271.1.g00060.1.sm.mk Zpz_sc00272.1.g00040.1.am.mk Zpz_sc00278.1.g00400.1.sm.mkhc Zpz_sc00278.1.g00410.1.sm.mk Zpz_sc00279.1.g00070.1.am.mk
Zpz_sc00279.1.g00550.1.am.mk Zpz_sc00279.1.g00560.1.sm.mk Zpz_sc00280.1.g00010.1.am.mk Zpz_sc00283.1.g00070.1.sm.mk Zpz_sc00289.1.g00250.1.am.mk Zpz_sc00293.1.g00050.1.sm.mk Zpz_sc00293.1.g00060.1.sm.mkhc Zpz_sc00294.1.g00180.1.sm.mkhc Zpz_sc00294.1.g00310.1.am.mkhc Zpz_sc00294.1.g00320.1.sm.mk Zpz_sc00294.1.g00370.1.sm.mk Zpz_sc00298.1.g00070.1.sm.mk Zpz_sc00306.1.g00080.1.sm.mkhc Zpz_sc00311.1.g00250.1.am.mk Zpz_sc00312.1.g00010.1.am.mk Zpz_sc00314.1.g00400.1.es.mkhc Zpz_sc00316.1.g00080.1.am.mk Zpz_sc00316.1.g00360.1.am.mkhc Zpz_sc00318.1.g00080.1.sm.mkhc Zpz_sc00328.1.g00170.1.am.mk Zpz_sc00332.1.g00170.1.sm.mkhc Zpz_sc00339.1.g00200.1.sm.mk Zpz_sc00342.1.g00150.1.am.mk Zpz_sc00344.1.g00320.1.am.mk Zpz_sc00344.1.g00330.1.sm.mkhc
Zpz_sc00351.1.g00360.1.sm.mk Zpz_sc00351.1.g00370.1.am.mk Zpz_sc00353.1.g00130.1.am.mk Zpz_sc00356.1.g00390.1.am.mk Zpz_sc00358.1.g00100.1.sm.mkhc Zpz_sc00360.1.g00010.1.am.mk Zpz_sc00361.1.g00050.1.am.mk Zpz_sc00361.1.g00060.1.sm.mk Zpz_sc00363.1.g00360.1.sm.mkhc Zpz_sc00366.1.g00060.1.sm.mkhc Zpz_sc00368.1.g00350.1.am.mkhc Zpz_sc00369.1.g00050.1.sm.mkhc Zpz_sc00370.1.g00340.1.am.mk Zpz_sc00371.1.g00240.1.sm.mkhc Zpz_sc00373.1.g00090.1.am.mk Zpz_sc00377.1.g00180.1.sm.mkhc Zpz_sc00377.1.g00250.1.sm.mkhc Zpz_sc00389.1.g00270.1.am.mk Zpz_sc00390.1.g00180.1.sm.mkhc Zpz_sc00390.1.g00190.1.sm.mkhc Zpz_sc00392.1.g00050.1.am.mk Zpz_sc00392.1.g00060.1.am.mk Zpz_sc00393.1.g00390.1.am.mkhc Zpz_sc00399.1.g00290.1.am.mk Zpz_sc00400.1.g00080.1.sm.mkhc
Zpz_sc00400.1.g00130.1.sm.mkhc Zpz_sc00403.1.g00370.1.am.mk Zpz_sc00406.1.g00200.1.am.mk Zpz_sc00407.1.g00190.1.sm.mkhc Zpz_sc00409.1.g00020.1.sm.mkhc Zpz_sc00409.1.g00040.1.sm.mk Zpz_sc00412.1.g00080.1.sm.mkhc Zpz_sc00412.1.g00340.1.sm.mkhc Zpz_sc00414.1.g00110.1.am.mk Zpz_sc00414.1.g00350.1.am.mk Zpz_sc00418.1.g00150.1.sm.mkhc Zpz_sc00418.1.g00160.1.sm.mkhc Zpz_sc00418.1.g00400.1.sm.mkhc Zpz_sc00418.1.g00410.1.sm.mkhc Zpz_sc00420.1.g00130.1.am.mk Zpz_sc00423.1.g00300.1.sm.mk Zpz_sc00423.1.g00310.1.sm.mk Zpz_sc00425.1.g00290.1.sm.mkhc Zpz_sc00438.1.g00040.1.am.mkhc Zpz_sc00438.1.g00170.1.sm.mkhc Zpz_sc00440.1.g00020.1.sm.mkhc Zpz_sc00440.1.g00250.1.am.mk Zpz_sc00443.1.g00270.1.am.mk Zpz_sc00444.1.g00180.1.am.mk Zpz_sc00448.1.g00110.1.am.mk
Zpz_sc00448.1.g00270.1.sm.mkhc Zpz_sc00448.1.g00330.1.sm.mkhc Zpz_sc00451.1.g00140.1.am.mk Zpz_sc00453.1.g00150.1.sm.mkhc Zpz_sc00454.1.g00020.1.am.mk Zpz_sc00467.1.g00040.1.sm.mk Zpz_sc00468.1.g00070.1.am.mk Zpz_sc00469.1.g00090.1.am.mk Zpz_sc00472.1.g00340.1.sm.mk Zpz_sc00481.1.g00160.1.sm.mkhc Zpz_sc00485.1.g00050.1.sm.mkhc Zpz_sc00486.1.g00060.1.sm.mk Zpz_sc00486.1.g00070.1.sm.mkhc Zpz_sc00487.1.g00070.1.am.mk Zpz_sc00493.1.g00110.1.sm.mk Zpz_sc00511.1.g00340.1.sm.mkhc Zpz_sc00514.1.g00110.1.sm.mk Zpz_sc00517.1.g00260.1.sm.mkhc Zpz_sc00518.1.g00120.1.am.mk Zpz_sc00518.1.g00320.1.sm.mkhc Zpz_sc00521.1.g00120.1.am.mk Zpz_sc00525.1.g00040.1.am.mk Zpz_sc00526.1.g00260.1.am.mk Zpz_sc00528.1.g00110.1.sm.mkhc Zpz_sc00529.1.g00250.1.am.mk
Zpz_sc00539.1.g00110.1.am.mk Zpz_sc00540.1.g00030.1.am.mk Zpz_sc00543.1.g00200.1.am.mk Zpz_sc00546.1.g00180.1.sm.mkhc Zpz_sc00546.1.g00190.1.am.mk Zpz_sc00546.1.g00400.1.sm.mk Zpz_sc00548.1.g00060.1.sm.mkhc Zpz_sc00549.1.g00150.1.sm.mk Zpz_sc00550.1.g00050.1.sm.mkhc Zpz_sc00554.1.g00140.1.am.mk Zpz_sc00555.1.g00020.1.am.mk Zpz_sc00563.1.g00290.1.am.mk Zpz_sc00564.1.g00070.1.sm.mk Zpz_sc00565.1.g00250.1.sm.mkhc Zpz_sc00569.1.g00230.1.sm.mkhc Zpz_sc00578.1.g00230.1.am.mk Zpz_sc00579.1.g00160.1.sm.mkhc Zpz_sc00580.1.g00100.1.sm.mkhc Zpz_sc00583.1.g00030.1.sm.mk Zpz_sc00593.1.g00020.1.sm.mk Zpz_sc00601.1.g00100.1.am.mk Zpz_sc00613.1.g00010.1.am.mk Zpz_sc00613.1.g00070.1.sm.mkhc Zpz_sc00613.1.g00080.1.sm.mk Zpz_sc00614.1.g00250.1.am.mk
Zpz_sc00617.1.g00030.1.am.mk Zpz_sc00617.1.g00050.1.am.mk Zpz_sc00619.1.g00030.1.sm.mkhc Zpz_sc00620.1.g00030.1.am.mk Zpz_sc00620.1.g00040.1.am.mk Zpz_sc00628.1.g00040.1.am.mk Zpz_sc00628.1.g00050.1.am.mk Zpz_sc00628.1.g00130.1.sm.mkhc Zpz_sc00629.1.g00080.1.sm.mk Zpz_sc00631.1.g00050.1.am.mk Zpz_sc00633.1.g00020.1.sm.mk Zpz_sc00633.1.g00040.1.sm.mk Zpz_sc00635.1.g00010.1.sm.mkhc Zpz_sc00640.1.g00090.1.sm.mkhc Zpz_sc00643.1.g00050.1.am.mk Zpz_sc00644.1.g00090.1.sm.mk Zpz_sc00644.1.g00320.1.sm.mkhc Zpz_sc00644.1.g00330.1.sm.mk Zpz_sc00644.1.g00340.1.am.mkhc Zpz_sc00645.1.g00140.1.am.mk Zpz_sc00645.1.g00250.1.sm.mkhc Zpz_sc00652.1.g00150.1.sm.mkhc Zpz_sc00653.1.g00030.1.sm.mkhc Zpz_sc00653.1.g00100.1.am.mk Zpz_sc00657.1.g00030.1.sm.mk
Zpz_sc00657.1.g00090.1.am.mk Zpz_sc00657.1.g00320.1.am.mkhc Zpz_sc00658.1.g00080.1.am.mk Zpz_sc00659.1.g00270.1.sm.mk Zpz_sc00668.1.g00030.1.sm.mkhc Zpz_sc00672.1.g00080.1.am.mk Zpz_sc00677.1.g00150.1.sm.mk Zpz_sc00680.1.g00040.1.am.mk Zpz_sc00684.1.g00090.1.sm.mkhc Zpz_sc00685.1.g00010.1.am.mk Zpz_sc00685.1.g00040.1.sm.mk Zpz_sc00687.1.g00330.1.sm.mkhc Zpz_sc00687.1.g00350.1.sm.mkhc Zpz_sc00690.1.g00040.1.am.mk Zpz_sc00690.1.g00140.1.am.mk Zpz_sc00694.1.g00070.1.sm.mkhc Zpz_sc00695.1.g00180.1.am.mk Zpz_sc00710.1.g00050.1.am.mk Zpz_sc00714.1.g00250.1.sm.mkhc Zpz_sc00715.1.g00040.1.sm.mkhc Zpz_sc00716.1.g00010.1.am.mk Zpz_sc00716.1.g00160.1.sm.mkhc Zpz_sc00719.1.g00070.1.am.mk Zpz_sc00721.1.g00100.1.am.mk Zpz_sc00725.1.g00070.1.am.mk
Zpz_sc00732.1.g00060.1.am.mk Zpz_sc00737.1.g00010.1.sm.mkhc Zpz_sc00739.1.g00090.1.sm.mk Zpz_sc00753.1.g00070.1.am.mk Zpz_sc00756.1.g00030.1.am.mk Zpz_sc00758.1.g00100.1.am.mk Zpz_sc00760.1.g00190.1.es.mkhc Zpz_sc00764.1.g00210.1.sm.mkhc Zpz_sc00764.1.g00220.1.sm.mkhc Zpz_sc00774.1.g00280.1.am.mk Zpz_sc00777.1.g00020.1.am.mk Zpz_sc00781.1.g00020.1.sm.mk Zpz_sc00792.1.g00060.1.sm.mk Zpz_sc00793.1.g00230.1.am.mk Zpz_sc00796.1.g00020.1.sm.mk Zpz_sc00796.1.g00120.1.sm.mk Zpz_sc00800.1.g00040.1.am.mk Zpz_sc00800.1.g00050.1.am.mk Zpz_sc00802.1.g00080.1.am.mk Zpz_sc00810.1.g00110.1.sm.mk Zpz_sc00810.1.g00120.1.am.mk Zpz_sc00815.1.g00060.1.am.mk Zpz_sc00817.1.g00250.1.sm.mkhc Zpz_sc00818.1.g00110.1.sm.mkhc Zpz_sc00822.1.g00010.1.sm.mk
Zpz_sc00826.1.g00040.1.am.mk Zpz_sc00828.1.g00050.1.am.mk Zpz_sc00829.1.g00080.1.am.mk Zpz_sc00831.1.g00060.1.sm.mkhc Zpz_sc00833.1.g00100.1.am.mk Zpz_sc00834.1.g00060.1.am.mkhc Zpz_sc00839.1.g00090.1.sm.mk Zpz_sc00840.1.g00060.1.am.mk Zpz_sc00841.1.g00170.1.sm.mkhc Zpz_sc00843.1.g00160.1.am.mk Zpz_sc00843.1.g00200.1.sm.mkhc Zpz_sc00847.1.g00110.1.sm.mkhc Zpz_sc00851.1.g00040.1.am.mk Zpz_sc00852.1.g00030.1.am.mk Zpz_sc00854.1.g00070.1.sm.mkhc Zpz_sc00854.1.g00080.1.am.mkhc Zpz_sc00858.1.g00230.1.am.mk Zpz_sc00859.1.g00240.1.sm.mk Zpz_sc00861.1.g00070.1.sm.mkhc Zpz_sc00862.1.g00010.1.am.mk Zpz_sc00863.1.g00150.1.am.mkhc Zpz_sc00865.1.g00080.1.sm.mkhc Zpz_sc00865.1.g00110.1.sm.mk Zpz_sc00867.1.g00040.1.sm.mkhc Zpz_sc00867.1.g00220.1.sm.mk
Zpz_sc00869.1.g00140.1.am.mkhc Zpz_sc00871.1.g00150.1.am.mk Zpz_sc00878.1.g00110.1.am.mk Zpz_sc00879.1.g00080.1.sm.mkhc Zpz_sc00879.1.g00160.1.am.mk Zpz_sc00885.1.g00150.1.am.mk Zpz_sc00890.1.g00200.1.sm.mkhc Zpz_sc00890.1.g00210.1.sm.mk Zpz_sc00891.1.g00040.1.sm.mkhc Zpz_sc00891.1.g00160.1.sm.mkhc Zpz_sc00892.1.g00090.1.sm.mkhc Zpz_sc00895.1.g00090.1.sm.mk Zpz_sc00897.1.g00060.1.sm.mkhc Zpz_sc00899.1.g00040.1.sm.mk Zpz_sc00900.1.g00250.1.sm.mkhc Zpz_sc00900.1.g00260.1.sm.mkhc Zpz_sc00901.1.g00150.1.am.mk Zpz_sc00904.1.g00100.1.sm.mkhc Zpz_sc00904.1.g00110.1.am.mk Zpz_sc00908.1.g00160.1.sm.mk Zpz_sc00911.1.g00020.1.sm.mkhc Zpz_sc00912.1.g00140.1.sm.mkhc Zpz_sc00921.1.g00070.1.sm.mkhc Zpz_sc00926.1.g00050.1.am.mk Zpz_sc00926.1.g00060.1.am.mk
Zpz_sc00926.1.g00230.1.sm.mkhc Zpz_sc00927.1.g00060.1.am.mk Zpz_sc00928.1.g00220.1.am.mk Zpz_sc00936.1.g00040.1.am.mk Zpz_sc00937.1.g00120.1.am.mk Zpz_sc00937.1.g00130.1.am.mk Zpz_sc00942.1.g00120.1.am.mk Zpz_sc00944.1.g00180.1.am.mkhc Zpz_sc00946.1.g00140.1.sm.mkhc Zpz_sc00947.1.g00220.1.am.mk Zpz_sc00948.1.g00150.1.am.mk Zpz_sc00950.1.g00140.1.sm.mk Zpz_sc00957.1.g00240.1.sm.mkhc Zpz_sc00957.1.g00250.1.sm.mk Zpz_sc00957.1.g00260.1.am.mk Zpz_sc00960.1.g00020.1.am.mk Zpz_sc00961.1.g00070.1.am.mk Zpz_sc00964.1.g00150.1.am.mk Zpz_sc00964.1.g00280.1.sm.mkhc Zpz_sc00972.1.g00040.1.sm.mk Zpz_sc00975.1.g00040.1.am.mk Zpz_sc00982.1.g00080.1.sm.mk Zpz_sc00983.1.g00090.1.am.mk Zpz_sc00993.1.g00040.1.sm.mkhc Zpz_sc00995.1.g00220.1.sm.mk
Zpz_sc01001.1.g00070.1.am.mk Zpz_sc01003.1.g00010.1.sm.mk Zpz_sc01003.1.g00090.1.sm.mk Zpz_sc01009.1.g00040.1.am.mk Zpz_sc01015.1.g00120.1.sm.mk Zpz_sc01017.1.g00070.1.sm.mk Zpz_sc01020.1.g00100.1.sm.mkhc Zpz_sc01021.1.g00070.1.sm.mk Zpz_sc01021.1.g00080.1.sm.mkhc Zpz_sc01023.1.g00160.1.sm.mkhc Zpz_sc01028.1.g00170.1.am.mkhc Zpz_sc01030.1.g00010.1.am.mk Zpz_sc01047.1.g00010.1.sm.mkhc Zpz_sc01054.1.g00040.1.sm.mkhc Zpz_sc01056.1.g00030.1.am.mkhc Zpz_sc01059.1.g00070.1.sm.mkhc Zpz_sc01060.1.g00030.1.sm.mkhc Zpz_sc01066.1.g00140.1.am.mk Zpz_sc01069.1.g00120.1.sm.mk Zpz_sc01078.1.g00310.1.am.mk Zpz_sc01080.1.g00020.1.sm.mk Zpz_sc01080.1.g00050.1.sm.mk Zpz_sc01086.1.g00210.1.am.mkhc Zpz_sc01086.1.g00220.1.am.mk Zpz_sc01091.1.g00040.1.sm.mkhc

Regulon: Zpz_sc01473.1.g00050.1.am.mkhc targets
